# Nucleotide excision repair - Gloeocapsa sp. PCC 7428
KEGG pathway glp03420
Organism: Gloeocapsa sp. PCC 7428 (Prokaryotes > Bacteria > Cyanobacteriota > Gloeocapsa)
Projected from a reference pathway through KEGG orthologs, so not all of it need apply to this organism.
Class: Genetic Information Processing > Replication and repair

Nucleotide excision repair (NER) is a mechanism to recognize and repair bulky DNA damage caused by compounds, environmental carcinogens, and exposure to UV-light. In humans hereditary defects in the NER pathway are linked to at least three diseases: xeroderma pigmentosum (XP), Cockayne syndrome (CS), and trichothiodystrophy (TTD). The repair of damaged DNA involves at least 30 polypeptides within two different sub-pathways of NER known as transcription-coupled repair (TCR-NER) and global genome repair (GGR-NER). TCR refers to the expedited repair of lesions located in the actively transcribed strand of genes by RNA polymerase II (RNAP II). In GGR-NER the first step of damage recognition involves XPC-hHR23B complex together with XPE complex (in prokaryotes, uvrAB complex). The following steps of GGR-NER and TCR-NER are similar.

Genes
  Glo7428_1979: transcription-repair coupling factor [K03723; EC 5.6.2.4]
  Glo7428_2202: Excinuclease ABC subunit [K03701]
  Glo7428_2722: Excinuclease ABC subunit [K03702]
  Glo7428_0944: Excinuclease ABC subunit [K03703]

Related pathways
  RNA polymerase
